Organism: Hordeum vulgare
Source: MapMan bin assignment (PLAZA 5.0)

Genes assigned to this bin (3):
- Horvu_MOREX_3H01G666200
- Horvu_MOREX_5H01G172800
- Horvu_MOREX_4H01G404300

MapMan bin: Solute transport > carrier-mediated transport > DMT superfamily > glutathione transporter (CLT)
Identifier: 24.2.1.3
Parent bin: Solute transport > carrier-mediated transport > DMT superfamily
